One subsystem of Path2Models BMID000000140301, a genome-scale metabolic model of Borrelia recurrentis (strain A1): 16 reactions and 16 genes.
The model assigns no subsystems; reactions are grouped by the KEGG pathway of their KEGG reaction, so a group may be only a fragment of its pathway. Arrows are two-way because the pipeline did not curate directions.

1. D-fructose-1,6-bisphosphate D-glyceraldehyde-3-phosphate-lyase (glycerone-phosphate-forming), EC 4.1.2.13
   D-fructofuranose 1,6-bisphosphate(4-) <=> D-glyceraldehyde 3-phosphate + glycerone phosphate  (intracellular)
   Genes: BRE_446 or MetaCyc_GJIA_446_MONOMER

2. ATP:D-fructose-6-phosphate 1-phosphotransferase, EC 2.7.1.11
   H(+) + D-fructofuranose 1,6-bisphosphate(4-) + ADP <=> ATP + beta-D-fructofuranose 6-phosphate(2-)  (intracellular)
   Genes: BRE_733

3. D-Fructose-1,6-bisphosphate 1-phosphohydrolase, EC 3.1.3.11
   H2O + D-fructofuranose 1,6-bisphosphate(4-) <=> beta-D-fructofuranose 6-phosphate(2-) + phosphate  (intracellular)
   Genes: BRE_733

4. acetyl-CoA:phosphate acetyltransferase, EC 2.3.1.8
   CoA + acetyl phosphate(2-) <=> acetyl-CoA(4-) + phosphate  (intracellular)
   Genes: BRE_593 or MetaCyc_GJIA_593_MONOMER

5. pyruvate:ferredoxin 2-oxidoreductase (CoA-acetylating), EC 1.2.7.-, 1.2.7.1
   H(+) + CO(2) + reduced ferredoxin + acetyl-CoA(4-) <=> CoA + oxidized ferredoxin + pyruvate  (intracellular)

6. ATP:pyruvate,water phosphotransferase, EC 2.7.9.2
   H2O + pyruvate + ATP <=> 2 H(+) + AMP + phosphoenolpyruvate + phosphate  (intracellular)
   Genes: BRE_351

7. 2-phospho-D-glycerate hydro-lyase (phosphoenolpyruvate-forming), EC 4.2.1.11
   H2O + phosphoenolpyruvate <=> 2-phospho-D-glycerate  (intracellular)
   Genes: BRE_340 or MetaCyc_GJIA_340_MONOMER

8. 2-Phospho-D-glycerate 2,3-phosphomutase, EC 5.4.2.1, 5.4.2.4
   3-phospho-D-glycerate <=> 2-phospho-D-glycerate  (intracellular)
   Genes: BRE_664 or MetaCyc_GJIA_664_MONOMER

9. ATP:acetate phosphotransferase, EC 2.7.2.1, 2.7.2.15
   acetyl phosphate(2-) + ADP <=> acetate + ATP  (intracellular)
   Genes: BRE_629 or MetaCyc_GJIA_629_MONOMER

10. (S)-malate:NAD+ oxidoreductase, EC 1.1.1.299, 1.1.1.37, 1.1.1.38
   H(+) + NADH(2-) + oxaloacetate <=> NAD(+) + (S)-malate  (intracellular)
   Genes: MetaCyc_GJIA_89_MONOMER

11. 3-Phospho-D-glycerate:NAD+ 2-oxidoreductase, EC 1.1.1.95
   H(+) + NADH(2-) + 3-phospho-hydroxypyruvate <=> 3-phospho-D-glycerate + NAD(+)  (intracellular)

12. 3-Phosphoserine:2-oxoglutarate aminotransferase, EC 2.6.1.52
   2-oxoglutarate + O-phospho-L-serine <=> 3-phospho-hydroxypyruvate + L-glutamate  (intracellular)

13. O-phospho-L-serine phosphohydrolase, EC 3.1.3.2, 3.1.3.26, 3.1.3.3, 3.1.3.8
   H2O + O-phospho-L-serine <=> L-serine + phosphate  (intracellular)
   Genes: MetaCyc_GJIA_526_MONOMER

14. 5,10-Methylenetetrahydrofolate:glycine hydroxymethyltransferase, EC 2.1.2.1
   (6R)-5,10-methylenetetrahydrofolate + H2O + glycine <=> L-serine + (6S)-5,6,7,8-tetrahydrofolate  (intracellular)
   Genes: BRE_605 or MetaCyc_GJIA_605_MONOMER

15. 5,10-methylenetetrahydromethanopterin:glycine hydroxymethyltransferase, EC 2.1.2.-, 2.1.2.1
   H2O + glycine + 5,10-methylenetetrahydromethanopterin(3-) <=> L-serine + 5,6,7,8-tetrahydromethanopterin(3-)  (intracellular)
   Genes: BRE_605

16. L-Serine:glyoxylate aminotransferase, EC 2.6.1.45
   L-serine + glyoxylate <=> glycine + 3-hydroxypyruvate  (intracellular)
   Genes: BRE_605

Genes: BRE_446, MetaCyc_GJIA_446_MONOMER, BRE_340, MetaCyc_GJIA_340_MONOMER, BRE_664, MetaCyc_GJIA_664_MONOMER, BRE_733, BRE_605, MetaCyc_GJIA_605_MONOMER, BRE_593, MetaCyc_GJIA_593_MONOMER, BRE_629, MetaCyc_GJIA_629_MONOMER, BRE_351, MetaCyc_GJIA_89_MONOMER, MetaCyc_GJIA_526_MONOMER

Subsystem: Methane metabolism